Lysine biosynthesis in Maricaulis maris MCS10

Genome GCF_000014745.1 (Alphaproteobacteria); 9 of 12 orthologous groups present.

- MetL1, Aspartate kinase (COG0527; EC 2.7.2.4): MMAR10_RS02095 (WP_011642347.1, 857 aa), MMAR10_RS05715 (WP_011643038.1, 600 aa), MMAR10_RS11715 (WP_011644196.1, 405 aa)
- Asd, Aspartate-semialdehyde dehydrogenase (COG0136; EC 1.2.1.11): MMAR10_RS14825 (WP_011644801.1, 341 aa)
- DapA, 4-hydroxy-tetrahydrodipicolinate synthase (COG0329; EC 4.3.3.7): MMAR10_RS01530 (WP_011642237.1, 306 aa), MMAR10_RS08210 (WP_011643522.1, 293 aa)
- DapB, 4-hydroxy-tetrahydrodipicolinate reductase (COG0289; EC 1.17.1.8): MMAR10_RS15430 (WP_011644922.1, 274 aa)
- DapD, Tetrahydrodipicolinate N-succinyltransferase (COG2171; EC 2.3.1.117): MMAR10_RS02330 (WP_011642394.1, 275 aa)
- AbgB, N-acetyldiaminopimelate deacetylase (COG1473; EC 3.5.1.47): MMAR10_RS09445 (WP_011643759.1, 453 aa)
- DapF, Diaminopimelate epimerase (COG0253; EC 5.1.1.7): MMAR10_RS00095 (WP_041636650.1, 272 aa)
- LysA, Diaminopimelate decarboxylase (COG0019; EC 4.1.1.20): MMAR10_RS01935 (WP_011642317.1, 417 aa), MMAR10_RS02095 (WP_011642347.1, 857 aa)
- LysX, LysW-2-aminoadipate ligase (COG0189; EC 6.3.2.43): MMAR10_RS05925 (WP_011643076.1, 334 aa), MMAR10_RS07565 (WP_011643397.1, 502 aa), MMAR10_RS10880 (WP_011644035.1, 301 aa), MMAR10_RS15395 (WP_011644915.1, 293 aa), MMAR10_RS15525 (WP_011644941.1, 316 aa)
Not found in this genome: ARO8 (COG1167), Lys2b (COG3320), Saccharopine reductase (COG1748)
